EMBL GEMs Ureaplasma canigenitalium ATCC 51252: Nucleotide Salvage Pathway
Organism: Ureaplasma canigenitalium ATCC 51252
53 reactions and 16 genes.
The model file names no subsystems; reactions are grouped by the subsystem or pathway that their identifiers have in BiGG, VMH, KEGG or MetaCyc, so a group may be only a fragment of its pathway.

reaction | equation | compartment | EC | gene rule | PMID
ADK1: Adenylate kinase | AMP + ATP <-> 2 ADP | cytosol | 2.7.4.3 | WP_031489023.1 | -
ADK3: Adentylate kinase (GTP) | AMP + GTP <-> ADP + GDP | cytosol | 2.7.4.4 | - | -
ADK4: Adentylate kinase (ITP) | AMP + ITP <-> ADP + IDP | cytosol | - | - | -
AMPN: AMP nucleosidase | AMP + H2O -> Adenine + Alpha-D-Ribose 5-phosphate | cytosol | 3.2.2.4 | - | -
ADPT: Adenine phosphoribosyltransferase | Adenine + 5-Phospho-alpha-D-ribose 1-diphosphate -> AMP + Diphosphate | cytosol | 2.4.2.8 | WP_031488961.1 | -
PUNP1: Purine-nucleoside phosphorylase (Adenosine) | Adenosine + Phosphate <-> Adenine + Alpha-D-Ribose 1-phosphate | cytosol | 2.4.2.1 | WP_031489191.1 | -
PUNP2: Purine-nucleoside phosphorylase (Deoxyadenosine) | Deoxyadenosine + Phosphate <-> 2-Deoxy-D-ribose 1-phosphate + Adenine | cytosol | 2.4.2.1 | WP_031489191.1 | -
DURIPP: Deoxyuridine phosphorylase | Deoxyuridine + Phosphate <-> 2-Deoxy-D-ribose 1-phosphate + Uracil | cytosol | 2.4.2.4 | WP_031489191.1 or WP_031489332.1 | -
PUNP4: Purine-nucleoside phosphorylase (Deoxyguanosine) | Deoxyguanosine + Phosphate <-> 2-Deoxy-D-ribose 1-phosphate + Guanine | cytosol | 2.4.2.4 | WP_031489191.1 | -
PUNP6: Purine-nucleoside phosphorylase (Deoxyinosine) | Deoxyinosine + Phosphate <-> 2-Deoxy-D-ribose 1-phosphate + Hypoxanthine | cytosol | 2.4.2.4 | WP_031489191.1 | -
TMDPP: Thymidine phosphorylase | Phosphate + Thymidine <-> 2-Deoxy-D-ribose 1-phosphate + Thymine | cytosol | 2.4.2.4 | WP_031489332.1 | -
HXAND: Hypoxanthine dehydrogenase | H2O + Hypoxanthine + Nicotinamide adenine dinucleotide -> H+ + Nicotinamide adenine dinucleotide - reduced + Xanthine | cytosol | 1.17.1.4 | - | -
PUNP7: Purine-nucleoside phosphorylase (Xanthosine) | Phosphate + Xanthosine <-> Alpha-D-Ribose 1-phosphate + Xanthine | cytosol | 2.4.2.1 | WP_031489191.1 | -
PUNP3: Purine-nucleoside phosphorylase (Guanosine) | Guanosine + Phosphate <-> Guanine + Alpha-D-Ribose 1-phosphate | cytosol | 2.4.2.15 | WP_031489191.1 | -
GUAPRT: Guanine phosphoribosyltransferase | Guanine + 5-Phospho-alpha-D-ribose 1-diphosphate -> GMP + Diphosphate | cytosol | 2.4.2.8 | WP_031488795.1 or WP_031488961.1 | -
GK1: Guanylate kinase (GMP:ATP) | ATP + GMP <-> ADP + GDP | cytosol | 2.7.4.8 | WP_031488936.1 | -
PUNP5: Purine-nucleoside phosphorylase (Inosine) | Inosine + Phosphate <-> Hypoxanthine + Alpha-D-Ribose 1-phosphate | cytosol | 2.4.2.15 | WP_031489191.1 | -
HXPRT: Hypoxanthine phosphoribosyltransferase (Hypoxanthine) | Hypoxanthine + 5-Phospho-alpha-D-ribose 1-diphosphate -> IMP + Diphosphate | cytosol | 2.4.2.8 | WP_031488795.1 | -
NTD11: 5'-nucleotidase (IMP) | H2O + IMP -> Inosine + Phosphate | cytosol | 3.1.3.5 | - | -
PYNP2r: Pyrimidine-nucleoside phosphorylase (uracil) | Phosphate + Uridine <-> Alpha-D-Ribose 1-phosphate + Uracil | cytosol | 2.4.2.3 | WP_031489332.1 | -
UPPRT: Uracil phosphoribosyltransferase | 5-Phospho-alpha-D-ribose 1-diphosphate + Uracil -> Diphosphate + UMP | cytosol | 2.4.2.9 | WP_031489162.1 | -
UMPK: UMP kinase | ATP + UMP <-> ADP + UDP | cytosol | 2.7.4.4 | WP_031488965.1 or WP_031489145.1 | -
CMPN: CMP nucleosidase | CMP + H2O -> Cytosine + Alpha-D-Ribose 5-phosphate | cytosol | 3.2.2.10 | - | -
CSND: Cytosine deaminase | Cytosine + H+ + H2O -> Ammonium + Uracil | cytosol | 3.5.4.1 | - | -
CYTD: Cytidine deaminase | Cytidine + H+ + H2O -> Ammonium + Uridine | cytosol | 3.5.4.5 | WP_031489065.1 | -
URIK1: Uridine kinase  ATPUridine | ATP + Uridine -> ADP + H+ + UMP | cytosol | 2.7.1.48 | WP_051676006.1 | -
URIK2: Uridine kinase (GTP:Uridine) | GTP + Uridine -> GDP + H+ + UMP | cytosol | 2.7.1.48 | WP_051676006.1 | -
CYTDK1: ATP:cytidine 5'-phosphotransferase | ATP + Cytidine -> ADP + CMP + H+ | cytosol | 2.7.1.48 | WP_051676006.1 | -
CYTDK2: Cytidine kinase (GTP) | Cytidine + GTP -> CMP + GDP + H+ | cytosol | 2.7.1.48 | WP_051676006.1 | -
CYTK1: Cytidylate kinase (CMP) | ATP + CMP <-> ADP + CDP | cytosol | 2.7.4.25 | WP_031488965.1 | -
RNDR3: Ribonucleoside-diphosphate reductase (CDP) | CDP + Reduced thioredoxin -> DCDP + H2O + Oxidized thioredoxin | cytosol | 1.17.4.1 | WP_031488883.1 | -
CYTK2: Cytidylate kinase (dCMP) | ATP + DCMP <-> ADP + DCDP | cytosol | 2.7.4.25 | WP_031488965.1 | -
NDPK7: Nucleoside-diphosphate kinase (ATP:dCDP) | ATP + DCDP <-> ADP + DCTP | cytosol | 2.7.4.6 | - | -
DADA: Deoxyadenosine deaminase | Deoxyadenosine + H+ + H2O -> Deoxyinosine + Ammonium | cytosol | 3.5.4.4 | - | -
DADK: Deoxyadenylate kinase | ATP + DAMP <-> ADP + DADP | cytosol | 2.7.4.3 | WP_031489023.1 | -
NDPK8: Nucleoside-diphosphate kinase (ATP:dADP) | ATP + DADP <-> ADP + DATP | cytosol | 2.7.4.6 | - | -
DURIK1: Deoxyuridine kinase (ATP:Deoxyuridine) | ATP + Deoxyuridine -> ADP + DUMP + H+ | cytosol | 2.7.1.21 | WP_031488878.1 | -
URIDK2r: Uridylate kinase (dUMP) | ATP + DUMP <-> ADP + DUDP | cytosol | 2.7.4.9 | WP_031488965.1 or WP_031489145.1 or WP_084277127.1 | -
NDPK2: Nucleoside-diphosphate kinase (ATP:UDP) | ATP + UDP <-> ADP + UTP | cytosol | 2.7.4.6 | - | -
NNATr: Nicotinate-nucleotide adenylyltransferase | ATP + H+ + Nicotinate D-ribonucleotide <-> Deamino-NAD+ + Diphosphate | cytosol | 2.7.7.18 | WP_031489247.1 | -
NTP10: Nucleoside-triphosphatase (ITP) | H2O + ITP -> H+ + IDP + Phosphate | cytosol | 3.6.1.5 | WP_031488940.1 | -
NTP3: Nucleoside-triphosphatase (GTP) | GTP + H2O -> GDP + H+ + Phosphate | cytosol | 3.6.5.6 | WP_031488940.1 | -
NTP5: Nucleoside-triphosphatase (CTP) | CTP + H2O -> CDP + H+ + Phosphate | cytosol | 3.6.1.5 | WP_031488940.1 | -
RNDR1: Ribonucleoside-diphosphate reductase (ADP) | ADP + Reduced thioredoxin -> DADP + H2O + Oxidized thioredoxin | cytosol | 1.17.4.1 | WP_031488883.1 | -
RNDR2: Ribonucleoside-diphosphate reductase (GDP) | GDP + Reduced thioredoxin -> DGDP + H2O + Oxidized thioredoxin | cytosol | 1.17.4.1 | WP_031488883.1 | -
DGK1: Deoxyguanylate kinase (dGMP:ATP) | ATP + DGMP <-> ADP + DGDP | cytosol | 2.7.4.8 | WP_031488936.1 | -
NDPK5: Nucleoside-diphosphate kinase (ATP:dGDP) | ATP + DGDP <-> ADP + DGTP | cytosol | 2.7.4.6 | - | -
NTPP1: Nucleoside triphosphate pyrophosphorylase (dgtp) | DGTP + H2O -> DGMP + H+ + Diphosphate | cytosol | 3.6.1.19 | - | -
RNDR4: Ribonucleoside-diphosphate reductase (UDP) | Reduced thioredoxin + UDP -> DUDP + H2O + Oxidized thioredoxin | cytosol | 1.17.4.1 | WP_031488883.1 | -
DTMPK: DTMP kinase | ATP + DTMP <-> ADP + DTDP | cytosol | 2.7.4.9 | WP_084277127.1 | -
NDPK4: Nucleoside-diphosphate kinase (ATP:dTDP) | ATP + DTDP <-> ADP + DTTP | cytosol | 2.7.4.6 | - | -
NTD5: 5'-nucleotidase (dTMP) | DTMP + H2O -> Phosphate + Thymidine | cytosol | 3.1.3.89 | - | -
TMDK1: Thymidine kinase (ATP:thymidine) | ATP + Thymidine -> ADP + DTMP + H+ | cytosol | 2.7.1.21 | WP_031488878.1 | -